MapMan bin: Protein homeostasis > ubiquitin-proteasome system > 26S proteasome > 19S regulatory particle > non-ATPase components > regulatory component RPN8
Species: Populus trichocarpa
Database: MapMan bin assignment (PLAZA 5.0)
Identifier: 19.2.5.2.2.7
Parent bin: Protein homeostasis > ubiquitin-proteasome system > 26S proteasome > 19S regulatory particle > non-ATPase components

Genes assigned to this bin (3):
- LOC7494478 (26S proteasome non-ATPase regulatory subunit 7 homolog A)
- LOC7490343 (26S proteasome non-ATPase regulatory subunit 7 homolog A)
- LOC18101411 (26S proteasome non-ATPase regulatory subunit 7 homolog A)
